18 > 12 > 2 > 2
Solanum tuberosum, MapMan bin assignment (Mercator4 v7, UniTato)

Identifier: 18.12.2.2
Parent bin: Protein modification > targeting peptide maturation > mitochondrion
Child terms with annotated genes: 18 > 12 > 2 > 2 > 1 (2); 18 > 12 > 2 > 2 > 2 (2)

18 > 12 > 2 > 2 > 1 (2):
Soltu.DM.12G025600, Soltu.DM.05G014230

18 > 12 > 2 > 2 > 2 (2):
- Soltu.DM.02G031040
- Soltu.DM.05G000600
